Pathway: Phosphotransferase system (PTS) - Planococcus antarcticus
KEGG pathway pana02060
Organism: Planococcus antarcticus (Prokaryotes > Bacteria > Bacilli > Planococcus)
Projected from a reference pathway through KEGG orthologs, so not all of it need apply to this organism.
Class: Environmental Information Processing > Membrane transport

Interactions and regulation (reference wiring, genes placed by orthology):
Key: -> activation, -| inhibition, => induced expression, =| repressed expression, --- binding, -+- dissociation, ..> indirect effect, -/- lost interaction, ... state change.
BBH88_12025 [ptsI] -> BBH88_12030 [ptsH]/BBH88_12255 [ptsH]/BBH88_18165 [ptsH] (phosphorylation)
BBH88_12030 [ptsH]/BBH88_12255 [ptsH]/BBH88_18165 [ptsH] -> BBH88_18185 [nagE]; the complex of BBH88_04315 [srlE] + BBH88_04320 [srlB] + BBH88_04310 [srlA]; the complex of BBH88_17055 [ulaA] + BBH88_17060 [ulaB]; BBH88_03465 [ptsG] (phosphorylation)
BBH88_03465 [ptsG] is linked to D-Glucose 6-phosphate (relation type not given)
BBH88_18185 [nagE] is linked to N-Acetyl-D-glucosamine 6-phosphate (relation type not given)
The complex of BBH88_04315 [srlE] + BBH88_04320 [srlB] + BBH88_04310 [srlA] is linked to Sorbitol 6-phosphate (relation type not given)
The complex of BBH88_17055 [ulaA] + BBH88_17060 [ulaB] is linked to L-Ascorbate 6-phosphate (relation type not given)
BBH88_12030 [ptsH]/BBH88_12255 [ptsH]/BBH88_18165 [ptsH] -> BBH88_12045 [fruA] (phosphorylation)
BBH88_12040 [fruK] is linked to beta-D-Fructose 1,6-bisphosphate (relation type not given)
N-Acetyl-D-glucosamine is linked to BBH88_18185 [nagE] (relation type not given)
D-Glucose/D-Glucoside is linked to BBH88_03465 [ptsG] (relation type not given)
D-Sorbitol is linked to the complex of BBH88_04315 [srlE] + BBH88_04320 [srlB] + BBH88_04310 [srlA] (relation type not given)
Ascorbate is linked to the complex of BBH88_17055 [ulaA] + BBH88_17060 [ulaB] (relation type not given)

Genes:
BBH88_12025: phosphoenolpyruvate--protein phosphotransferase [K08483; EC 2.7.3.9]
BBH88_12030: phosphocarrier protein HPr [K02784]
BBH88_12255: phosphocarrier HPr family protein [K02784]
BBH88_18165: phosphocarrier protein HPr [K02784]
BBH88_03465: PTS glucose transporter subunit IICBA [K20118; EC 2.7.1.199]
BBH88_18185: PTS N-acetyl glucosamine transporter subunit IIABC [K02804; EC 2.7.1.193]
BBH88_04320: PTS glucose transporter subunit IIABC [K02781; EC 2.7.1.198]
BBH88_04315: PTS sorbitol transporter subunit IIB [K02782; EC 2.7.1.198]
BBH88_04310: PTS sorbitol transporter subunit IIC [K02783]
BBH88_17060: PTS lactose transporter subunit IIB [K02822; EC 2.7.1.194]
BBH88_17055: PTS ascorbate transporter subunit IIC [K03475]
BBH88_12045: PTS fructose transporter subunit IIA [K02770; EC 2.7.1.202]
BBH88_12040: 1-phosphofructokinase [K00882; EC 2.7.1.56]
